Pathway: Carbapenem biosynthesis - Corynebacterium glucuronolyticum
KEGG pathway cglu00332
Organism: Corynebacterium glucuronolyticum (Prokaryotes > Bacteria > Actinomycetota > Corynebacterium)
Projected from a reference pathway through KEGG orthologs, so not all of it need apply to this organism.
Class: Metabolism > Biosynthesis of other secondary metabolites

Carbapenems are broad-spectrum beta-lactam antibiotics, which are often considered as the antibiotics of last resort. A naturally occurring carbapenem, thienamycin, was first discovered in Streptomyces cattleya. This diagram shows how a simple carbapenem, carbapenem-3-carboxylate, is synthesized from malonyl-CoA and pyrroline-5-carboxylate. For structurally complex carbapenems, such as thienamycin, olivanic acid, epi-thienamycin and carbapenems of the OA-6129 group, uncertainty remains about the mechanism and timing for the inversion of the C-5 carbapenam bridgehead, the desaturation of the C-2/C-3 bond and the attachment of the C-2 and C-6 side chains.

Reactions:
L-Glutamate => L-Glutamyl 5-phosphate. ATP + L-Glutamate <=> ADP + L-Glutamyl 5-phosphate (R00239, EC 2.7.2.11). Catalysed by glutamate 5-kinase: I6J20_00875.
L-Glutamyl 5-phosphate => L-Glutamate 5-semialdehyde. L-Glutamate 5-semialdehyde + Orthophosphate + NADP+ <=> L-Glutamyl 5-phosphate + NADPH + H+ (R03313, EC 1.2.1.41). Catalysed by glutamate-5-semialdehyde dehydrogenase: I6J20_00880.
